Organism: Digitaria exilis
Source: MapMan bin assignment (PLAZA 5.0)

Genes assigned to this bin (6):
Dexi3A01G0017320, Dexi3B01G0017800, Dexi5A01G0024160, Dexi5A01G0024170, Dexi5B01G0024410, Dexi5B01G0024420

MapMan bin: Lipid metabolism > glycerolipid biosynthesis > phosphatidylcholine > phospho-base N-methyltransferase
Identifier: 5.2.5.1
Parent bin: Lipid metabolism > glycerolipid biosynthesis > phosphatidylcholine
